Pathway: Arachidonic acid metabolism - Podarcis muralis (common wall lizard)
KEGG pathway pmua00590
Organism: Podarcis muralis (common wall lizard) (Eukaryotes > Animals > Reptiles > Squamata)
Projected from a reference pathway through KEGG orthologs, so not all of it need apply to this organism.
Class: Metabolism > Lipid metabolism

Reactions
  Phosphatidylcholine <=> Arachidonate. Phosphatidylcholine + H2O <=> 1-Acyl-sn-glycero-3-phosphocholine + Arachidonate (R01317, EC 3.1.1.4). Catalysed by secretory phospholipase A2: PLA2G10 (114584314), PROCA1 (114585631), PLA2G3 (114586516), PLA2G1B (114587051), 114595831, PLA2G12B (114597258), 114602319, 114602320, 114602934, 114602936, 114602953, PLA2G12A (114604102); phospholipase B1, membrane-associated: PLB1 (114594577); cytosolic phospholipase A2: 114581922, 114582080, 114582346, 114582772, 114582942, 114584040, 114585925, 114588340, 114589436, 114594233, 114594260, 114594270, 114594287, PLA2G4F (114594296), PLA2G4A (114598629); HRAS-like suppressor 3: 114586303, 114586305.
  Arachidonate => Prostaglandin G2. Arachidonate + 2 Oxygen <=> Prostaglandin G2 (R01590, EC 1.14.99.1). Catalysed by prostaglandin-endoperoxide synthase 1: PTGS1 (114589186), 114589394, 114589395; prostaglandin-endoperoxide synthase 2: 114598627, 114598628.
  Prostaglandin G2 => Prostaglandin H2. Prostaglandin H2 + Acceptor + H2O <=> Prostaglandin G2 + Reduced acceptor (R00073, EC 1.14.99.1). Catalysed by prostaglandin-endoperoxide synthase 1: PTGS1, 114589394, 114589395; prostaglandin-endoperoxide synthase 2: 114598627, 114598628.
  Prostaglandin F2alpha => 15-Keto-prostaglandin F2alpha. Prostaglandin F2alpha + NAD+ <=> 15-Keto-prostaglandin F2alpha + NADH + H+ (R02683, EC 1.1.1.141). Catalysed by 15-hydroxyprostaglandin dehydrogenase (NAD): HPGD (114604322).
  Prostaglandin H2 <=> Prostaglandin E2 (R02265, EC 5.3.99.3). Catalysed by microsomal prostaglandin-E synthase 2: PTGES2 (114589026); microsomal prostaglandin-E synthase 1: PTGES (114589329); cytosolic prostaglandin-E synthase: PTGES3 (114592976).
  Prostaglandin E2 => (5Z,13E)-11alpha-Hydroxy-9,15-dioxoprost-5,13-dienoate. Prostaglandin E2 + NAD+ <=> (5Z,13E)-11alpha-Hydroxy-9,15-dioxoprost-5,13-dienoate + NADH + H+ (R02580, EC 1.1.1.141). Catalysed by 15-hydroxyprostaglandin dehydrogenase (NAD): HPGD.
  (5Z,13E)-11alpha-Hydroxy-9,15-dioxoprost-5,13-dienoate => (5Z)-11alpha-Hydroxy-9,15-dioxoprostanoate. (5Z)-11alpha-Hydroxy-9,15-dioxoprostanoate + NAD+ <=> (5Z,13E)-11alpha-Hydroxy-9,15-dioxoprost-5,13-dienoate + NADH + H+ (R04556, EC 1.3.1.48). Catalysed by prostaglandin reductase 3: PTGR3 (114600799); prostaglandin reductase 1: PTGR1 (114587592).
  (5Z,13E)-11alpha-Hydroxy-9,15-dioxoprost-5,13-dienoate => (5Z)-11alpha-Hydroxy-9,15-dioxoprostanoate. (5Z)-11alpha-Hydroxy-9,15-dioxoprostanoate + NADP+ <=> (5Z,13E)-11alpha-Hydroxy-9,15-dioxoprost-5,13-dienoate + NADPH + H+ (R04557, EC 1.3.1.48). Catalysed by prostaglandin reductase 3: PTGR3; prostaglandin reductase 1: PTGR1.
  Prostaglandin E2 => Prostaglandin F2alpha. Prostaglandin F2alpha + NADP+ <=> Prostaglandin E2 + NADPH + H+ (R02581, EC 1.1.1.184, 1.1.1.189). Catalysed by carbonyl reductase 1: 114596075, 114596076.
  Prostaglandin H2 <=> Prostaglandin D2 (R02266, EC 5.3.99.2). Catalysed by prostaglandin-H2 D-isomerase: 114598080.
  Prostaglandin D2 => 11-epi-Prostaglandin F2alpha. 11-epi-Prostaglandin F2alpha + NADP+ <=> Prostaglandin D2 + H+ + NADPH (R02799, EC 1.1.1.188). Catalysed by aldo-keto reductase family 1 member C3: 114590236, 114604979, 114604980, 114604981, 114605230, 114605592.
  Prostaglandin H2 <=> Prostaglandin I2 (R02267, EC 5.3.99.4). Catalysed by prostacyclin synthase: PTGIS (114599622).
  Prostaglandin H2 <=> Thromboxane A2 (R02268, EC 5.3.99.5). Catalysed by thromboxane-A synthase: TBXAS1 (114605650).
  Prostaglandin H2 => Prostaglandin F2alpha. Thioredoxin + Prostaglandin H2 <=> Thioredoxin disulfide + Prostaglandin F2alpha (R09506, EC 1.11.1.20). Catalysed by prostamide/prostaglandin F2alpha synthase: PRXL2B (114602569).
  15(S)-HPETE => (15S)-15-Hydroxy-5,8,11-cis-13-trans-eicosatetraenoate. 2 Glutathione + 15(S)-HPETE <=> Glutathione disulfide + (15S)-15-Hydroxy-5,8,11-cis-13-trans-eicosatetraenoate + H2O (R07035, EC 1.11.1.12). Catalysed by phospholipid-hydroperoxide glutathione peroxidase: GPX4 (114588449).
  15(S)-HPETE <=> 15H-11,12-EETA (R07042, EC 1.14.14.1). Catalysed by cytochrome P450 family 2 subfamily C: 114590635, 114590640, 114590645, 114590724, 114590725, 114590727, 114590728; cytochrome P450 family 2 subfamily J: 114598918, 114598919, 114598920, 114598921, 114598923, 114598924, 114598925.
  15H-11,12-EETA => 11,12,15-THETA. 15H-11,12-EETA + H2O <=> 11,12,15-THETA (R07044, EC 1.14.14.1). Catalysed by cytochrome P450 family 2 subfamily J: 114598918, 114598919, 114598920, 114598921, 114598923, 114598924, 114598925.
  15(S)-HPETE <=> 11H-14,15-EETA (R07043, EC 1.14.14.1). Catalysed by cytochrome P450 family 2 subfamily C: 114590635, 114590640, 114590645, 114590724, 114590725, 114590727, 114590728; cytochrome P450 family 2 subfamily J: 114598918, 114598919, 114598920, 114598921, 114598923, 114598924, 114598925.
  11H-14,15-EETA => 11,14,15-THETA. 11H-14,15-EETA + H2O <=> 11,14,15-THETA (R07045, EC 1.14.14.1). Catalysed by cytochrome P450 family 2 subfamily J: 114598918, 114598919, 114598920, 114598921, 114598923, 114598924, 114598925.
  Arachidonate => 5(S)-HPETE. Arachidonate + Oxygen <=> 5(S)-HPETE (R01595, EC 1.13.11.34). Catalysed by arachidonate 5-lipoxygenase: ALOX5 (114601080).
  5(S)-HPETE => Leukotriene A4. 5(S)-HPETE <=> Leukotriene A4 + H2O (R03058, EC 1.13.11.34). Catalysed by arachidonate 5-lipoxygenase: ALOX5.
  Leukotriene A4 => Leukotriene B4. Leukotriene A4 + H2O <=> Leukotriene B4 (R03057, EC 3.3.2.6). Catalysed by leukotriene-A4 hydrolase: LTA4H (114605927).
  Leukotriene B4 => 12-Keto-leukotriene B4. Leukotriene B4 + NAD+ <=> 12-Keto-leukotriene B4 + H+ + NADH (R03863, EC 1.3.1.48). Catalysed by prostaglandin reductase 3: PTGR3; prostaglandin reductase 1: PTGR1.
  Leukotriene B4 => 12-Keto-leukotriene B4. Leukotriene B4 + NADP+ <=> 12-Keto-leukotriene B4 + H+ + NADPH (R03864, EC 1.3.1.48). Catalysed by prostaglandin reductase 3: PTGR3; prostaglandin reductase 1: PTGR1.
  Leukotriene A4 => Leukotriene C4. Leukotriene A4 + Glutathione <=> Leukotriene C4 (R03059, EC 4.4.1.20). Catalysed by leukotriene-C4 synthase: LTC4S (114591332).
  Leukotriene C4 => Leukotriene D4. Leukotriene C4 + H2O <=> Leukotriene D4 + L-Glutamate (R09875, EC 3.4.19.14). Catalysed by gamma-glutamyltranspeptidase / glutathione hydrolase / leukotriene-C4 hydrolase: GGT1 (114586743), GGT5 (114586990).
  5(S)-HPETE => 5(S)-HETE. 2 Glutathione + 5(S)-HPETE <=> Glutathione disulfide + 5(S)-HETE + H2O (R07034, EC 1.11.1.12). Catalysed by phospholipid-hydroperoxide glutathione peroxidase: GPX4.
  12(S)-HPETE <=> Hepoxilin A3 (R07039, EC 5.4.4.7). Catalysed by hydroperoxy icosatetraenoate dehydratase/isomerase: 114581886, 114581887, 114582384, 114582617, 114583620.
  12(S)-HPETE <=> Hepoxilin B3 (R07040, EC 5.4.4.7). Catalysed by hydroperoxy icosatetraenoate dehydratase/isomerase: 114581886, 114581887, 114582384, 114582617, 114583620.
  12(S)-HPETE => 12(S)-HETE. 2 Glutathione + 12(S)-HPETE <=> Glutathione disulfide + 12(S)-HETE + H2O (R13043, EC 1.11.1.12). Catalysed by phospholipid-hydroperoxide glutathione peroxidase: GPX4.
  12(S)-HPETE => 12-OxoETE. 12(S)-HPETE <=> 12-OxoETE + H2O (R13045, EC 4.2.1.152). Catalysed by hydroperoxy icosatetraenoate dehydratase/isomerase: 114581886, 114581887, 114582384, 114582617, 114583620.
  12(R)-HPETE => 12-OxoETE. 12(R)-HPETE <=> 12-OxoETE + H2O (R13044, EC 4.2.1.152). Catalysed by hydroperoxy icosatetraenoate dehydratase/isomerase: 114581886, 114581887, 114582384, 114582617, 114583620.
  Arachidonate => 20-HETE. Arachidonate + [Reduced NADPH---hemoprotein reductase] + Oxygen <=> 20-HETE + [Oxidized NADPH---hemoprotein reductase] + H2O (R07041, EC 1.14.14.80). Catalysed by long-chain fatty acid omega-monooxygenase: CYP2U1 (114604198).
  Arachidonate => 19(S)-HETE. Arachidonate + [Reduced NADPH---hemoprotein reductase] + Oxygen <=> 19(S)-HETE + [Oxidized NADPH---hemoprotein reductase] + H2O (R07046, EC 1.14.14.1, 1.14.14.80). Catalysed by cytochrome P450 family 2 subfamily J: 114598918, 114598919, 114598920, 114598921, 114598923, 114598924, 114598925; long-chain fatty acid omega-monooxygenase: CYP2U1.
  Arachidonate => 14,15-EET. Arachidonate + Oxygen + NADPH + H+ <=> 14,15-EET + NADP+ + H2O (R07048, EC 1.14.14.1). Catalysed by cytochrome P450 family 2 subfamily C: 114590635, 114590640, 114590645, 114590724, 114590725, 114590727, 114590728; cytochrome P450 family 2 subfamily J: 114598918, 114598919, 114598920, 114598921, 114598923, 114598924, 114598925.
  14,15-EET => 14,15-DHET. 14,15-EET + H2O <=> 14,15-DHET (R07108, EC 3.3.2.10). Catalysed by soluble epoxide hydrolase / lipid-phosphate phosphatase: EPHX2 (114594946).
  Arachidonate => 11,12-EET. Arachidonate + Oxygen + NADPH + H+ <=> 11,12-EET + NADP+ + H2O (R07050, EC 1.14.14.1). Catalysed by cytochrome P450 family 2 subfamily C: 114590635, 114590640, 114590645, 114590724, 114590725, 114590727, 114590728; cytochrome P450 family 2 subfamily J: 114598918, 114598919, 114598920, 114598921, 114598923, 114598924, 114598925.
  11,12-EET => 11,12-DHET. 11,12-EET + H2O <=> 11,12-DHET (R07109, EC 3.3.2.10). Catalysed by soluble epoxide hydrolase / lipid-phosphate phosphatase: EPHX2.
  Arachidonate => 8,9-EET. Arachidonate + Oxygen + NADPH + H+ <=> 8,9-EET + NADP+ + H2O (R07051, EC 1.14.14.1). Catalysed by cytochrome P450 family 2 subfamily C: 114590635, 114590640, 114590645, 114590724, 114590725, 114590727, 114590728; cytochrome P450 family 2 subfamily J: 114598918, 114598919, 114598920, 114598921, 114598923, 114598924, 114598925.
  8,9-EET => 8,9-DHET. 8,9-EET + H2O <=> 8,9-DHET (R07110, EC 3.3.2.10). Catalysed by soluble epoxide hydrolase / lipid-phosphate phosphatase: EPHX2.
  Arachidonate => 5,6-EET. Arachidonate + Oxygen + NADPH + H+ <=> 5,6-EET + NADP+ + H2O (R07052, EC 1.14.14.1). Catalysed by cytochrome P450 family 2 subfamily C: 114590635, 114590640, 114590645, 114590724, 114590725, 114590727, 114590728; cytochrome P450 family 2 subfamily J: 114598918, 114598919, 114598920, 114598921, 114598923, 114598924, 114598925.
  5,6-EET => 5,6-DHET. 5,6-EET + H2O <=> 5,6-DHET (R07111, EC 3.3.2.10). Catalysed by soluble epoxide hydrolase / lipid-phosphate phosphatase: EPHX2.
  Arachidonate => 16(R)-HETE. Arachidonate + Oxygen + NADPH + H+ <=> 16(R)-HETE + NADP+ + H2O (R07054, EC 1.14.14.1). Catalysed by cytochrome P450 family 2 subfamily C: 114590635, 114590640, 114590645, 114590724, 114590725, 114590727, 114590728.
